UBQLN1: predicted functional interactions
Reactome functional interaction network. Organism: Homo sapiens.

UBQLN1 has a predicted functional interaction (classifier score) with GAPDH (0.88), HERPUD1 (0.92), LMNA (0.88), NEDD8 (0.93), NPC1 (0.89), PSMA1 (0.94), PSMA2 (0.95), PSMA3 (0.94), PSMA4 (0.94), PSMA5 (0.88), PSMA6 (0.93), PSMC2 (0.94), PSMC4 (0.90), PSMC6 (0.94), PSMD11 (0.94), PSMD13 (0.92), PSMD14 (0.98), PSMD2 (0.90), PSMD3 (0.88), RAD23A (0.98), RAD23B (0.91), SMURF1 (0.89), STAM2 (0.93), TARDBP (0.92), UBC (0.89), UBE2D1 (0.91), UBE2I (0.93), UBE3A (0.92), UBE4B (0.92), UBL7 (0.90), UBQLN2 (0.95), UBQLN4 (0.96), UCHL5 (0.93), VCP (0.94), WWP2 (0.89).